Organism: Chenopodium quinoa
Source: MapMan bin assignment (PLAZA 5.0)

Subunit alpha (4):
LOC110683436, LOC110683440, LOC110688281, LOC110688286

Subunit beta (2):
LOC110711610, LOC110714929

MapMan bin: Amino acid metabolism > biosynthesis > shikimate family > tryptophan > anthranilate synthase heterodimer
Identifier: 4.1.5.3.1
Parent bin: Amino acid metabolism > biosynthesis > shikimate family > tryptophan
Child terms with annotated genes: Amino acid metabolism > biosynthesis > shikimate family > tryptophan > anthranilate synthase heterodimer > subunit alpha (4); Amino acid metabolism > biosynthesis > shikimate family > tryptophan > anthranilate synthase heterodimer > subunit beta (2)
